Carbohydrate-active enzymes of one genome, by CAZy family (locus or protein name [GenBank protein]).
Glycoside Hydrolases (GH) in 36 proteins; GlycosylTransferases (GT) in 42 proteins; Carbohydrate Esterases (CE) in 8 proteins; Carbohydrate-Binding Modules (CBM) in 25 proteins

GH1
  H7F28_11810 [QNK50809.1]
  H7F28_19890 (fragment) [QNK51425.1]
GH3
  H7F28_02515 (NagZ) [QNK49214.1]
  H7F28_16585 [QNK51364.1]
GH4
  H7F28_13725 [QNK46446.1]
GH8
  H7F28_01675 [QNK49086.1]
GH13
  H7F28_11235 [QNK50703.1]
  H7F28_14850 (TreC) [QNK46648.1]
  H7F28_03255 [QNK49343.1]
  H7F28_04920 [QNK49642.1]
  H7F28_11760 [QNK50799.1]
  H7F28_11240 [QNK50704.1]
GH14+CBM20
  H7F28_17705 [QNK47161.1]
GH15
  H7F28_18165 [QNK51391.1]
GH23
  H7F28_17420 [QNK51375.1]
  H7F28_11490 [QNK51296.1]
GH25+CBM50
  H7F28_14285 [QNK46545.1]
GH32
  H7F28_07135 [QNK51231.1]
  H7F28_06930 [QNK49958.1]
  H7F28_19230 [QNK51410.1]
GH32+CBM66+CBM66+CBM38
  H7F28_00730 [QNK51148.1]
GH43
  H7F28_17155 [QNK47063.1]
GH65
  H7F28_11795 [QNK50806.1]
GH68
  H7F28_19235 [QNK47423.1]
GH73
  H7F28_01630 [QNK49079.1]
GH170
  H7F28_16580 [QNK46962.1]
  H7F28_20915 [QNK47711.1]
  H7F28_14780 [QNK46634.1]
GH171
  H7F28_16590 [QNK51365.1]
GT1
  H7F28_00325 [QNK48845.1]
GT2
  H7F28_09805 [QNK50450.1]
  H7F28_18885 [QNK47364.1]
  H7F28_23380 [QNK48151.1]
  H7F28_03920 [QNK49464.1]
  H7F28_20095 [QNK47564.1]
  H7F28_18875 [QNK47362.1]
  H7F28_20120 [QNK47568.1]
GT4
  H7F28_02075 [QNK49156.1]
  H7F28_20115 [QNK47567.1]
  H7F28_18880 [QNK47363.1]
  H7F28_23390 [QNK48153.1]
  H7F28_20100 [QNK51428.1]
  H7F28_23415 [QNK48158.1]
  H7F28_18845 [QNK47357.1]
  H7F28_18905 [QNK47368.1]
  H7F28_01600 [QNK49073.1]
  H7F28_03900 [QNK49460.1]
  H7F28_06795 [QNK49934.1]
  H7F28_21580 (BshA) [QNK47827.1]
  H7F28_09380 [QNK50378.1]
  H7F28_18870 (fragment) [QNK51403.1]
  H7F28_23395 [QNK48154.1]
  H7F28_03880 [QNK49456.1]
  H7F28_09390 [QNK50380.1]
  H7F28_18045 [QNK51387.1]
GT5
  H7F28_18145 (GlgA) [QNK47233.1]
GT26
  H7F28_03885 [QNK49457.1]
GT27
  H7F28_18835 [QNK47355.1]
GT28
  H7F28_20375 [QNK47614.1]
  H7F28_01780 [QNK49103.1]
GT51
  H7F28_04430 [QNK49558.1]
  H7F28_21450 [QNK47802.1]
  H7F28_24635 [QNK48385.1]
  H7F28_19685 [QNK47499.1]
  H7F28_10600 [QNK50586.1]
GT119
  H7F28_03220 [QNK49338.1]
  H7F28_12890 (SpovE) [QNK50996.1]
  H7F28_12155 [QNK51308.1]
  H7F28_01350 [QNK49025.1]
  H7F28_00805 [QNK48928.1]
GTnc+GTnc
  H7F28_02635 [QNK49232.1]
CE4
  H7F28_13465 [QNK51099.1]
  H7F28_08320 (PdaA) [QNK51248.1]
  H7F28_01855 [QNK49117.1]
  H7F28_20295 [QNK47599.1]
  H7F28_25625 [QNK48567.1]
  H7F28_06040 (PdaB) [QNK49822.1]
CE9
  H7F28_06350 (NagA) [QNK49872.1]
CE14
  H7F28_21585 (Bshb1) [QNK47828.1]
CBM34+GH13
  H7F28_11225 [QNK50701.1]
CBM48+GH13
  H7F28_17890 (PulA) [QNK47192.1]
CBM50
  H7F28_25170 [QNK48488.1]
  H7F28_18500 [QNK47292.1]
  H7F28_23855 (SpoviD) [QNK48238.1]
  H7F28_26030 [QNK51512.1]
  H7F28_14890 [QNK46653.1]
  H7F28_21855 [QNK47878.1]
  H7F28_20245 [QNK47591.1]
  H7F28_25165 (fragment) [QNK48487.1]
  H7F28_08075 [QNK50158.1]
CBM50+CBM50
  H7F28_02630 [QNK49231.1]
  H7F28_14300 [QNK46548.1]
  H7F28_19155 [QNK47410.1]
CBM50+CBM50+CBM50
  H7F28_03940 [QNK49468.1]
CBM50+CBM50+CBM50+CBM50
  H7F28_09875 [QNK50461.1]
CBM50+CBM50+CBM50+GH18
  H7F28_01475 [QNK49048.1]
CBM50+CBM50+GH18
  H7F28_00215 [QNK51138.1]
  H7F28_02750 [QNK49252.1]
  H7F28_18940 [QNK47375.1]
CBMnc+GH13
  H7F28_18160 (GlgB) [QNK47235.1]

Together, these records describe Brevibacterium sp. PAMC23299.